A KEGG organism pathway
Organism: Leucobacter viscericola (Prokaryotes > Bacteria > Actinomycetota > Leucobacter)
Projected from a reference pathway through KEGG orthologs, so not all of it need apply to this organism.

[Reactions]
* 1D-myo-Inositol 3-phosphate => myo-Inositol. 1D-myo-Inositol 3-phosphate + H2O <=> myo-Inositol + Orthophosphate (R01187, EC 3.1.3.25). Catalysed by myo-inositol-1(or 4)-monophosphatase: G7068_04155.
* 1-Phosphatidyl-D-myo-inositol => Inositol 1-phosphate. 1-Phosphatidyl-D-myo-inositol + H2O <=> Inositol 1-phosphate + 1,2-Diacyl-sn-glycerol (R03332, EC 3.1.4.3). Catalysed by phospholipase C: G7068_05220.
* Inositol 1-phosphate => myo-Inositol. Inositol 1-phosphate + H2O <=> myo-Inositol + Orthophosphate (R01185, EC 3.1.3.25). Catalysed by myo-inositol-1(or 4)-monophosphatase: G7068_04155.
* myo-Inositol <=> 2,4,6/3,5-Pentahydroxycyclohexanone. myo-Inositol + NAD+ <=> 2,4,6/3,5-Pentahydroxycyclohexanone + NADH + H+ (R01183, EC 1.1.1.18). Catalysed by myo-inositol 2-dehydrogenase / D-chiro-inositol 1-dehydrogenase: G7068_09700, iolG (G7068_09855), G7068_09930.
* 2,4,6/3,5-Pentahydroxycyclohexanone <=> 3D-3,5/4-Trihydroxycyclohexane-1,2-dione. 2,4,6/3,5-Pentahydroxycyclohexanone <=> 3D-3,5/4-Trihydroxycyclohexane-1,2-dione + H2O (R02782, EC 4.2.1.44). Catalysed by inosose dehydratase: G7068_09695, G7068_09920.
* 3D-3,5/4-Trihydroxycyclohexane-1,2-dione => 5-Deoxy-D-glucuronate. 3D-3,5/4-Trihydroxycyclohexane-1,2-dione + H2O <=> 5-Deoxy-D-glucuronate (R08603, EC 3.7.1.22). Catalysed by 3D-(3,5/4)-trihydroxycyclohexane-1,2-dione acylhydrolase (decyclizing): iolD (G7068_09880).
* 5-Deoxy-D-glucuronate <=> 2-Deoxy-5-keto-D-gluconic acid (R08503, EC 5.3.1.30). Catalysed by 5-deoxy-glucuronate isomerase: iolB (G7068_09685).
* 2-Deoxy-5-keto-D-gluconic acid => 2-Deoxy-5-keto-D-gluconic acid 6-phosphate. 2-Deoxy-5-keto-D-gluconic acid + ATP <=> 2-Deoxy-5-keto-D-gluconic acid 6-phosphate + ADP (R05661, EC 2.7.1.92). Catalysed by 5-dehydro-2-deoxygluconokinase: iolC (G7068_09670).
* 3-Oxopropanoate => Acetyl-CoA. 3-Oxopropanoate + CoA + NAD+ <=> Acetyl-CoA + CO2 + NADH + H+ (R00705, EC 1.2.1.18, 1.2.1.27). Catalysed by malonate-semialdehyde dehydrogenase (acetylating) / methylmalonate-semialdehyde dehydrogenase: G7068_07545, G7068_09680.
* 3-Oxopropanoate => Acetyl-CoA. 3-Oxopropanoate + CoA + NADP+ <=> Acetyl-CoA + CO2 + NADPH + H+ (R00706, EC 1.2.1.18). Catalysed by malonate-semialdehyde dehydrogenase (acetylating) / methylmalonate-semialdehyde dehydrogenase: G7068_07545, G7068_09680.
* Glycerone phosphate => D-Glyceraldehyde 3-phosphate. D-Glyceraldehyde 3-phosphate <=> Glycerone phosphate (R01015, EC 5.3.1.1). Catalysed by triosephosphate isomerase (TIM): G7068_00805.
* myo-Inositol 4-phosphate => myo-Inositol. myo-Inositol 4-phosphate + H2O <=> myo-Inositol + Orthophosphate (R01186, EC 3.1.3.25). Catalysed by myo-inositol-1(or 4)-monophosphatase: G7068_04155.
* 1D-chiro-Inositol <=> 1-Keto-D-chiro-inositol. 1D-chiro-Inositol + NAD+ <=> 1-Keto-D-chiro-inositol + NADH + H+ (R09951, EC 1.1.1.369). Catalysed by myo-inositol 2-dehydrogenase / D-chiro-inositol 1-dehydrogenase: G7068_09700, iolG, G7068_09930.

Name of this pathway: Inositol phosphate metabolism - Leucobacter viscericola
KEGG pathway lvi00562
Class: Metabolism > Carbohydrate metabolism
